Organism: Rugamonas apoptosis. Proteins placed by automatic annotation (unreviewed entries).

Sub-pathway: GMP from XMP (L-Gln route)
Step 1 of 1: GMP synthase (glutamine-hydrolyzing) (EC 6.3.5.2). Genes: guaA (H3H39_16775, A0A7W2ILL8)
  XMP + L-glutamine + ATP + H2O = GMP + L-glutamate + AMP + diphosphate + 2 H(+) [RHEA:11680]

Pathway: GMP biosynthesis (purine metabolism) in Rugamonas apoptosis.
